One subsystem of Gut microbiome atlas model msp_1194, a genome-scale metabolic model of unclassified Lachnoclostridium (metagenomic species pangenome msp_1194): 6 reactions.
The model file names no subsystems; reactions are grouped by the subsystem or pathway that their identifiers have in BiGG, VMH, KEGG or MetaCyc, so a group may be only a fragment of its pathway.

1. rxn07679, EC 4.2.1.17, 4.2.1.74
   H2O + trans-2-Enoyl-OPC8-CoA => 3-Hydroxy-OPC8-CoA  (cytosol)

2. rxn07680, EC 1.1.1.35, 1.1.1.211
   NADH + H+ + 3-Oxo-OPC8-CoA => NAD + 3-Hydroxy-OPC8-CoA  (cytosol)

3. rxn07683, EC 4.2.1.17, 4.2.1.74
   H2O + trans-2-Enoyl-OPC6-CoA => 3-Hydroxy-OPC6-CoA  (cytosol)

4. rxn07684, EC 1.1.1.35, 1.1.1.211
   NADH + H+ + 3-Oxo-OPC6-CoA => NAD + 3-Hydroxy-OPC6-CoA  (cytosol)

5. rxn07687, EC 4.2.1.17, 4.2.1.74
   H2O + trans-2-Enoyl-OPC4-CoA => 3-Hydroxy-OPC4-CoA  (cytosol)

6. rxn07688, EC 1.1.1.35, 1.1.1.211
   NADH + H+ + 3-Oxo-OPC4-CoA => NAD + 3-Hydroxy-OPC4-CoA  (cytosol)

Subsystem: alpha-Linolenic acid metabolism